glycolysis II (from fructose 6-phosphate)

Organism: Zea mays HP301
Source: MaizeGDB_E2P2_HP301 E2P2 pathway table (computationally predicted pathway/genome database)

Reactions in order:
1. β-D-fructofuranose 1,6-bisphosphate + H2O => β-D-fructofuranose 6-phosphate + phosphate (EC 3.1.3.11; F16BDEPHOS-RXN; location: periplasm (sensu Gram-negative Bacteria), cytosol)
   enzyme: fructose-bisphosphatase, encoded by Zm00027ab012250, Zm00027ab148450, Zm00027ab218410, Zm00027ab353120, Zm00027ab394800
   follows step 2
2. ATP + β-D-fructofuranose 6-phosphate => H+ + ADP + β-D-fructofuranose 1,6-bisphosphate (EC 2.7.1.11; 6PFRUCTPHOS-RXN)
   enzyme: 6-phosphofructokinase, encoded by Zm00027ab005470, Zm00027ab041520, Zm00027ab048580, Zm00027ab088940, Zm00027ab100300, Zm00027ab121890, Zm00027ab128010, Zm00027ab155910, Zm00027ab276010, Zm00027ab289480, Zm00027ab298800, Zm00027ab320970, Zm00027ab339120, Zm00027ab342320, Zm00027ab355070, Zm00027ab381510, Zm00027ab395560, Zm00027ab431370
3. β-D-fructofuranose 1,6-bisphosphate <=> glycerone phosphate + D-glyceraldehyde 3-phosphate (EC 4.1.2.13; F16ALDOLASE-RXN)
   enzyme: fructose-bisphosphate aldolase, encoded by Zm00027ab063270, Zm00027ab127370, Zm00027ab145880, Zm00027ab160890, Zm00027ab174230, Zm00027ab204550, Zm00027ab339640, Zm00027ab362600, Zm00027ab370180, Zm00027ab391800, Zm00027ab413810
4. glycerone phosphate <=> D-glyceraldehyde 3-phosphate (EC 5.3.1.1; TRIOSEPISOMERIZATION-RXN)
   enzyme: triose-phosphate isomerase, encoded by Zm00027ab025490, Zm00027ab087010, Zm00027ab104310, Zm00027ab125220, Zm00027ab129710, Zm00027ab196670, Zm00027ab210060, Zm00027ab265350, Zm00027ab324380, Zm00027ab340860, Zm00027ab350370, Zm00027ab372620
5. D-glyceraldehyde 3-phosphate + phosphate + NAD+ <=> H+ + 3-phospho-D-glyceroyl phosphate + NADH (EC 1.2.1.12; GAPOXNPHOSPHN-RXN)
   enzyme: glyceraldehyde-3-phosphate dehydrogenase (phosphorylating), encoded by Zm00027ab081020, Zm00027ab129810, Zm00027ab175840, Zm00027ab186660, Zm00027ab211120, Zm00027ab237190, Zm00027ab251060, Zm00027ab287960, Zm00027ab430870, Zm00027ab430940, Zm00027ab441330, Zm00027ab441390
   follows step 3
6. 3-phospho-D-glyceroyl phosphate + ADP <=> 3-phospho-D-glycerate + ATP (EC 2.7.2.3; PHOSGLYPHOS-RXN)
   enzyme: phosphoglycerate kinase, encoded by Zm00027ab047460, Zm00027ab152580, Zm00027ab237080, Zm00027ab296750, Zm00027ab357570
7. 3-phospho-D-glycerate <=> 2-phospho-D-glycerate (EC 5.4.2.11; RXN-15513)
   enzyme: phosphoglycerate mutase (2,3-diphosphoglycerate-dependent), encoded by Zm00027ab019050, Zm00027ab089200, Zm00027ab127930, Zm00027ab172650, Zm00027ab197430
8. 3-phospho-D-glycerate <=> 2-phospho-D-glycerate (EC 5.4.2.12; 3PGAREARR-RXN)
   enzyme: phosphoglycerate mutase (2,3-diphosphoglycerate-independent), encoded by Zm00027ab016030, Zm00027ab031100, Zm00027ab031110, Zm00027ab036760, Zm00027ab053380, Zm00027ab139380, Zm00027ab151640, Zm00027ab194630, Zm00027ab246560, Zm00027ab287000, Zm00027ab327920, Zm00027ab354360, Zm00027ab370880, Zm00027ab370890, Zm00027ab373550, Zm00027ab416380, Zm00027ab434000
   follows step 6
9. 2-phospho-D-glycerate <=> phosphoenolpyruvate + H2O (EC 4.2.1.11; 2PGADEHYDRAT-RXN)
   enzyme: phosphopyruvate hydratase, encoded by Zm00027ab012190, Zm00027ab026900, Zm00027ab138400, Zm00027ab170350, Zm00027ab275330, Zm00027ab309920, Zm00027ab316210, Zm00027ab316540, Zm00027ab352220, Zm00027ab378660, Zm00027ab382640, Zm00027ab403170
   follows step 7
10. H+ + phosphoenolpyruvate + ADP => pyruvate + ATP (EC 2.7.1.40; PEPDEPHOS-RXN)
   enzyme: pyruvate kinase, encoded by Zm00027ab024160, Zm00027ab052540, Zm00027ab061330, Zm00027ab066670, Zm00027ab130200, Zm00027ab154410, Zm00027ab159970, Zm00027ab170590, Zm00027ab200010, Zm00027ab216710, Zm00027ab306410, Zm00027ab395740, Zm00027ab412200, Zm00027ab440240
   follows step 11
11. H2O + pyruvate + ATP <=> 2 H+ + phosphate + phosphoenolpyruvate + AMP (EC 2.7.9.2; PEPSYNTH-RXN)
   no enzyme is linked to this step in the database

Genes (111): Zm00027ab012250, Zm00027ab148450, Zm00027ab218410, Zm00027ab353120, Zm00027ab394800, Zm00027ab005470, Zm00027ab041520, Zm00027ab048580, Zm00027ab088940, Zm00027ab100300, Zm00027ab121890, Zm00027ab128010, Zm00027ab155910, Zm00027ab276010, Zm00027ab289480, Zm00027ab298800, Zm00027ab320970, Zm00027ab339120, Zm00027ab342320, Zm00027ab355070, Zm00027ab381510, Zm00027ab395560, Zm00027ab431370, Zm00027ab063270, Zm00027ab127370, Zm00027ab145880, Zm00027ab160890, Zm00027ab174230, Zm00027ab204550, Zm00027ab339640, Zm00027ab362600, Zm00027ab370180, Zm00027ab391800, Zm00027ab413810, Zm00027ab025490, Zm00027ab087010, Zm00027ab104310, Zm00027ab125220, Zm00027ab129710, Zm00027ab196670, Zm00027ab210060, Zm00027ab265350, Zm00027ab324380, Zm00027ab340860, Zm00027ab350370, Zm00027ab372620, Zm00027ab081020, Zm00027ab129810, Zm00027ab175840, Zm00027ab186660, Zm00027ab211120, Zm00027ab237190, Zm00027ab251060, Zm00027ab287960, Zm00027ab430870, Zm00027ab430940, Zm00027ab441330, Zm00027ab441390, Zm00027ab047460, Zm00027ab152580, Zm00027ab237080, Zm00027ab296750, Zm00027ab357570, Zm00027ab019050, Zm00027ab089200, Zm00027ab127930, Zm00027ab172650, Zm00027ab197430, Zm00027ab016030, Zm00027ab031100, Zm00027ab031110, Zm00027ab036760, Zm00027ab053380, Zm00027ab139380, Zm00027ab151640, Zm00027ab194630, Zm00027ab246560, Zm00027ab287000, Zm00027ab327920, Zm00027ab354360, Zm00027ab370880, Zm00027ab370890, Zm00027ab373550, Zm00027ab416380, Zm00027ab434000, Zm00027ab012190, Zm00027ab026900, Zm00027ab138400, Zm00027ab170350, Zm00027ab275330, Zm00027ab309920, Zm00027ab316210, Zm00027ab316540, Zm00027ab352220, Zm00027ab378660, Zm00027ab382640, Zm00027ab403170, Zm00027ab024160, Zm00027ab052540, Zm00027ab061330, Zm00027ab066670, Zm00027ab130200, Zm00027ab154410, Zm00027ab159970, Zm00027ab170590, Zm00027ab200010, Zm00027ab216710, Zm00027ab306410, Zm00027ab395740, Zm00027ab412200, Zm00027ab440240

Identifier: PWY-5484
Pathway class: Glycolysis
Linked pathways: β-D-glucose 6-phosphate -> an [HPr protein]-Nπ-phospho-L-histidine [in] + D-glucopyranose [out] => D-glucopyranose 6-phosphate [in] + an [HPr]-L-histidine [in]; pyruvate -> pyruvate decarboxylation to acetyl CoA -> Amino Acid Biosynthesis; β-D-fructofuranose 6-phosphate -> D-allose degradation -> D-mannose degradation -> D-sorbitol degradation II
Evidence in the reference record: experimental

Summary (from the reference record of this pathway):
General Background Glycolysis, which was first studied as a pathway for the utilization of glucose, is one of the components of central metabolism, the other two being the pentose phosphate pathway and the TCA cycle. As such, its functioning is essential under all conditions of growth because it produces six (β-D-glucose-6-phosphate, D-fructose-6-phosphate, dihydroxyacetone phosphate, 3-phospho-D-glycerate, phosphoenolpyruvate, and pyruvate) of the 13 precursor metabolites that are the starting materials for the biosynthesis of building blocks for macromolecules and other needed small molecules. Glycolysis can be found, if at least in part, in all organisms. Glycolysis has evolved to fulfill two essential functions: i) it oxidizes hexoses to generate ATP, reductants and pyruvate, and ii) being an amphibolic pathway (pathway that involves both catabolism and anabolism), it can reversibly produce hexoses from various low-molecular weight molecules. Because various degradation pathways feed into glycolysis at many different points, glycolysis or portions of it run in the forward or reverse direction, depending on the carbon source being utilized, in order to satisfy the cell's need for precursor metabolites and energy. This switching of direction is possible because all but two of the enzymatic reactions comprising glycolysis are reversible, and the conversions catalyzed by the two exceptions are rendered functionally reversible by other enzymes (fructose-1,6-bisphosphatase and phosphoenolpyruvate synthetase) that catalyze different irreversible reactions flowing in the opposite direction. About This Pathway The standard glycolysis pathway (glycolysis I) depicts the sugar input into the pathway as glucose. However, the glycolysis pathway is utilized for the degradation of many different types of sugars. This partial depiction of the glycolysis pathway is used with substrates other than glucose, such as D-allose, L-sorbose, D-mannitol, D-sorbitol, D-mannose and sucrose, which are processed into D-fructose-6-phosphate. D-fructose-6-phosphate enters glycolysis and is processed to the end product pyruvate, which is often fermented further into fermentation products such as ethanol, lactate and acetate.
